Target: Ndufa12
Organism: Rattus norvegicus (translated from human by orthology)
Identifier: F1LXA0

Regulation collected from pathway and interaction resources:
1. Cdk1 (Cyclin-dependent kinase 1) activates Ndufa12 [PhosphoSite, SIGNOR; PMID 24746669]
2. A0A0G2JSI8 regulates transcription of Ndufa12 [HTRIdb; PMID 20610535]